One subsystem of EMBL GEMs Halomonas halodenitrificans DSM 735, a genome-scale metabolic model of Halomonas halodenitrificans DSM 735: 67 reactions and 83 genes.
The model file names no subsystems; reactions are grouped by the subsystem or pathway that their identifiers have in BiGG, VMH, KEGG or MetaCyc, so a group may be only a fragment of its pathway.

reaction | equation | compartment | EC | gene rule | PMID
2 Phosphoglycolate transport inout via proton symport | H+ [extracellular space] + 2-Phosphoglycolate [extracellular space] <=> 2-Phosphoglycolate [cytosol] + H+ [cytosol] | several | - | - | -
4-hydroxy-L-threonine transport | 4-Hydroxy-L-threonine [extracellular space] <=> 4-Hydroxy-L-threonine [periplasm] | several | - | WP_027961257.1 | -
L aspartate reversible transport via proton symport | L-Aspartate [extracellular space] + H+ [extracellular space] <=> L-Aspartate [cytosol] + H+ [cytosol] | several | - | WP_043487430.1 | -
R R  butanediol transport | R R 2 3 Butanediol [cytosol] <=> R R 2 3 Butanediol [extracellular space] | several | - | - | -
Cadmium transport out via ABC system | ATP [cytosol] + Cadmium [cytosol] + H2O [cytosol] => ADP [cytosol] + H+ [cytosol] + Phosphate [cytosol] + Cadmium [extracellular space] | several | 3.6.3.46 | WP_027960592.1 | -
Cadminum transport out via antiport | Cadmium [cytosol] + H+ [extracellular space] + Potassium [extracellular space] => H+ [cytosol] + Potassium [cytosol] + Cadmium [extracellular space] | several | - | WP_027962134.1 | -
Citrate transport in via Ni complex | Citrate [extracellular space] + H+ [extracellular space] + Nickel [extracellular space] => Citrate [cytosol] + H+ [cytosol] + Nickel [cytosol] | several | - | - | -
Cobalt (Co+2) transport via diffusion (extracellular to cytoplasm) | Co2+ [cytosol] <=> Co2+ [extracellular space] | several | - | WP_027962566.1 | -
Copper export via ATPase | ATP [cytosol] + Cu2+ [cytosol] + H2O [cytosol] => ADP [cytosol] + H+ [cytosol] + Phosphate [cytosol] + Cu2+ [extracellular space] | several | 3.6.3.4 | WP_027960592.1 | -
D-alanine transport via proton symport | D-Alanine [extracellular space] + H+ [extracellular space] <=> D-Alanine [cytosol] + H+ [cytosol] | several | - | WP_027961148.1 or WP_027961605.1 | -
Dextrin transport in via proton symport | H+ [extracellular space] + Dextrin [extracellular space] => H+ [cytosol] + Dextrin [cytosol] | several | - | - | -
D-serine transport via proton symport | H+ [extracellular space] + D-Serine [extracellular space] <=> H+ [cytosol] + D-Serine [cytosol] | several | - | WP_027961148.1 | -
Iron (II) transport via ABC system | ATP [cytosol] + H2O [cytosol] + Fe2+ [extracellular space] => ADP [cytosol] + Fe2+ [cytosol] + H+ [cytosol] + Phosphate [cytosol] | several | - | WP_027961002.1 or WP_027961927.1 | -
Iron  III  dicitrate transport via ABC system | ATP [cytosol] + H2O [cytosol] + 2 Citrate [extracellular space] + Fe3+ [extracellular space] => ADP [cytosol] + 2 Citrate [cytosol] + Fe3+ [cytosol] + H+ [cytosol] + Phosphate [cytosol] | several | - | WP_027960975.1 and WP_027960976.1 and WP_027960977.1 | -
D-fructose transport via PEP:Pyr PTS | Phosphoenolpyruvate [cytosol] + D-Fructose [extracellular space] => D-Fructose 1-phosphate [cytosol] + Pyruvate [cytosol] | several | - | WP_043487620.1 or (WP_027961352.1 and WP_027961354.1) or (WP_027960831.1 and WP_027961251.1 and WP_043487620.1) | -
Fumarate reversible transport via symport | Fumarate [extracellular space] + H+ [extracellular space] <=> Fumarate [cytosol] + H+ [cytosol] | several | - | WP_043487557.1 | -
D-glucose transport via ABC system | ATP [cytosol] + H2O [cytosol] + D-Glucose [extracellular space] => ADP [cytosol] + D-Glucose [cytosol] + H+ [cytosol] + Phosphate [cytosol] | several | 3.6.3.17 | WP_027960928.1 and WP_027961363.1 and WP_027961364.1 | -
L-glutamine transport via ABC system | ATP [cytosol] + H2O [cytosol] + L-Glutamine [extracellular space] => ADP [cytosol] + L-Glutamine [cytosol] + H+ [cytosol] + Phosphate [cytosol] | several | 3.6.3.21 | WP_027960502.1 and WP_027960503.1 and WP_084286409.1 | -
L-glutamate transport via ABC system | ATP [cytosol] + H2O [cytosol] + L-Glutamate [extracellular space] => ADP [cytosol] + L-Glutamate [cytosol] + H+ [cytosol] + Phosphate [cytosol] | several | 3.6.3.21 | WP_027960502.1 and WP_027962754.1 | -
L glutamate transport via proton symport  reversible | L-Glutamate [extracellular space] + H+ [extracellular space] <=> L-Glutamate [cytosol] + H+ [cytosol] | several | - | WP_043487430.1 | -
Na+/glutamate symport | L-Glutamate [extracellular space] + Sodium [extracellular space] => L-Glutamate [cytosol] + Sodium [cytosol] | several | - | WP_043487430.1 | -
Glycine transport via ABC system | ATP [cytosol] + H2O [cytosol] + Glycine [periplasm] => ADP [cytosol] + Glycine [cytosol] + H+ [cytosol] + Phosphate [cytosol] | several | - | WP_027960645.1 and WP_027960646.1 and WP_027960647.1 and WP_043487586.1 | -
Glycine betaine transport via ABC system | ATP [cytosol] + H2O [cytosol] + Glycine betaine [extracellular space] => ADP [cytosol] + Glycine betaine [cytosol] + H+ [cytosol] + Phosphate [cytosol] | several | - | WP_027962211.1 and WP_027962212.1 and WP_051530353.1 | -
Glycine betaine transport via proton symport, reversible | Glycine betaine [extracellular space] + H+ [extracellular space] <=> Glycine betaine [cytosol] + H+ [cytosol] | several | - | WP_027960703.1 or WP_027962175.1 | -
Glycerol transport via uniport (facilitated diffusion) | Glycerol [extracellular space] => Glycerol [cytosol] | several | - | WP_051530365.1 | -
Hexadecanoate transport via proton symport | H+ [periplasm] + Hexadecanoate (n-C16:0) [periplasm] => H+ [cytosol] + Hexadecanoate (n-C16:0) [cytosol] | several | - | WP_027960385.1 or WP_027962298.1 | -
Hexanesulfonate transport via ABC system | ATP [cytosol] + H2O [cytosol] + Hexanesulfonate [extracellular space] => ADP [cytosol] + H+ [cytosol] + Phosphate [cytosol] + Hexanesulfonate [cytosol] | several | - | - | -
Mercury transport | Hg2+ [extracellular space] <=> Hg2+ [cytosol] | several | - | WP_027960593.1 | -
L isoleucine reversible transport via proton symport | H+ [extracellular space] + L-Isoleucine [extracellular space] <=> H+ [cytosol] + L-Isoleucine [cytosol] | several | - | WP_027961068.1 and WP_084286443.1 | -
Potassium transport via uniport (facilitated diffusion) | Potassium [extracellular space] => Potassium [cytosol] | several | - | WP_051530108.1 | -
L leucine reversible transport via proton symport | H+ [extracellular space] + L-Leucine [extracellular space] <=> H+ [cytosol] + L-Leucine [cytosol] | several | - | WP_027961068.1 and WP_084286443.1 | -
L LACt3 | L-Lactate [cytosol] + H+ [extracellular space] => H+ [cytosol] + L-Lactate [extracellular space] | several | - | WP_027962649.1 | -
L lysine transport out via proton antiport reversible | L-Lysine [cytosol] + H+ [extracellular space] => H+ [cytosol] + L-Lysine [extracellular space] | several | - | WP_043488067.1 | -
Malate HNa lactate antiporter | L-Lactate [cytosol] + Sodium [cytosol] + 2 H+ [extracellular space] + L-Malate [extracellular space] => 2 H+ [cytosol] + L-Malate [cytosol] + L-Lactate [extracellular space] + Sodium [extracellular space] | several | - | WP_027960562.1 | -
L malate reversible transport via proton symport | H+ [extracellular space] + L-Malate [extracellular space] <=> H+ [cytosol] + L-Malate [cytosol] | several | - | WP_043487557.1 | -
Maltose transport via ABC system | ATP [cytosol] + H2O [cytosol] + Maltose [extracellular space] => ADP [cytosol] + H+ [cytosol] + Maltose [cytosol] + Phosphate [cytosol] | several | 3.6.3.19 | (WP_027960928.1 and WP_027961363.1 and WP_027961364.1) or (WP_013333439.1 and WP_013333441.1 and WP_027961367.1 and WP_027961371.1 and WP_084286473.1) | -
MALTHPabc | ATP [cytosol] + H2O [cytosol] + Maltoheptaose [extracellular space] => ADP [cytosol] + H+ [cytosol] + Maltoheptaose [cytosol] + Phosphate [cytosol] | several | - | WP_027960928.1 and WP_027961363.1 and WP_027961364.1 | -
Maltohexaose transport via ABC system | ATP [cytosol] + H2O [cytosol] + Maltohexaose [extracellular space] => ADP [cytosol] + H+ [cytosol] + Maltohexaose [cytosol] + Phosphate [cytosol] | several | - | WP_013333439.1 and WP_013333441.1 and WP_027961367.1 and WP_027961371.1 and WP_084286473.1 | -
Maltotriose transport via ABC system | ATP [cytosol] + H2O [cytosol] + Maltotriose [extracellular space] => ADP [cytosol] + H+ [cytosol] + Maltotriose [cytosol] + Phosphate [cytosol] | several | 3.6.3 | WP_013333439.1 and WP_013333441.1 and WP_027961367.1 and WP_027961371.1 and WP_084286473.1 | -
L-methionine transport via ABC system | ATP [cytosol] + H2O [cytosol] + L-Methionine [extracellular space] => ADP [cytosol] + H+ [cytosol] + L-Methionine [cytosol] + Phosphate [cytosol] | several | - | WP_027960918.1 and WP_027960919.1 and WP_027960920.1 | -
Magnesium transport in/out via permease (no H+) | Magnesium [extracellular space] => Magnesium [cytosol] | several | - | WP_027960489.1 or WP_027962566.1 | -
Manganese transport via ABC system | ATP [cytosol] + H2O [cytosol] + Mn2+ [extracellular space] => ADP [cytosol] + H+ [cytosol] + Mn2+ [cytosol] + Phosphate [cytosol] | several | 3.6.3.35 | WP_027961955.1 and WP_027961956.1 and WP_051530301.1 and WP_051530302.1 | -
Molybdate transport via ABC system | ATP [cytosol] + H2O [cytosol] + Molybdate [extracellular space] => ADP [cytosol] + H+ [cytosol] + Molybdate [cytosol] + Phosphate [cytosol] | several | 3.6.3.29 | (WP_027960380.1 and WP_027961382.1 and WP_027962309.1 and WP_027962310.1) or (WP_027960380.1 and WP_027962309.1 and WP_027962310.1 and WP_027962311.1) | -
NADH: quinone oxidoreductas, NQR-type | 4 H+ [cytosol] + Sodium [cytosol] + NADH [cytosol] + Ubiquinone-8 [cytosol] => NAD+ [cytosol] + Ubiquinol-8 [cytosol] + 3 H+ [periplasm] + Sodium [periplasm] | several | - | WP_027962285.1 and WP_027962286.1 and WP_027962287.1 and WP_027962288.1 and WP_027962289.1 and WP_027962290.1 | -
Sodium proton antiporter (H:NA is 2) | Sodium [cytosol] + 2 H+ [extracellular space] => 2 H+ [cytosol] + Sodium [extracellular space] | several | - | WP_027961426.1 | -
Ammonia ireversible transport (periplasm) | H+ [periplasm] + Ammonium [periplasm] => H+ [cytosol] + Ammonium [cytosol] | several | - | WP_027960571.1 | -
O-antigen unit (O5) translocase | H+ [periplasm] + Undecaprenyl diphosphate galactose-rhamnose-mannose-abequose-acetyl [cytosol] => H+ [cytosol] + Undecaprenyl diphosphate galactose-rhamnose-mannose-abequose-acetyl [periplasm] | several | - | - | -
O-antigen unit (O5) translocase | Undecaprenyl diphosphate galactose-rhamnose-mannose-abequose-acetyl [periplasm] => Undecaprenyl diphosphate galactose-rhamnose-mannose-abequose-acetyl [extracellular space] | several | - | - | -
Octadecanoate transport via proton symport | H+ [periplasm] + Octadecanoate (n-C18:0) [periplasm] => H+ [cytosol] + Octadecanoate (n-C18:0) [cytosol] | several | - | WP_027962774.1 | -
Octadecenoate transport via proton symport | H+ [periplasm] + Octadecenoate (n-C18:1) [periplasm] => H+ [cytosol] + Octadecenoate (n-C18:1) [cytosol] | several | - | WP_027962774.1 | -
Pdima translocase | Phthiocerol dimycocerosate A (Mtb) [cytosol] => Phthiocerol dimycocerosate A (Mtb) [extracellular space] | several | - | - | -
Phosphate transport via ABC system | ATP [cytosol] + H2O [cytosol] + Phosphate [extracellular space] => ADP [cytosol] + H+ [cytosol] + 2 Phosphate [cytosol] | several | 3.6.3.27 | WP_027960579.1 | -
L-proline transport via ABC system | ATP [cytosol] + H2O [cytosol] + L-Proline [extracellular space] => ADP [cytosol] + H+ [cytosol] + Phosphate [cytosol] + L-Proline [cytosol] | several | - | WP_027962211.1 and WP_027962212.1 and WP_051530353.1 | -
Raffinose transport in via proton symport | H+ [extracellular space] + Raffinose [extracellular space] => H+ [cytosol] + Raffinose [cytosol] | several | - | - | -
D-ribose transport via ABC system | ATP [cytosol] + H2O [cytosol] + D-Ribose [extracellular space] => ADP [cytosol] + H+ [cytosol] + Phosphate [cytosol] + D-Ribose [cytosol] | several | 3.6.3.17 | WP_027960928.1 and WP_027961363.1 and WP_027961364.1 | -
Sulfate transport in via proton symport | H+ [extracellular space] + Sulfate [extracellular space] => H+ [cytosol] + Sulfate [cytosol] | several | - | WP_027961375.1 or WP_027962472.1 | -
Sulfur diffusion | Sulfur [extracellular space] <=> Sulfur [cytosol] | several | - | none (spontaneous) | -
Sucrose transport via PEP:Pyr PTS | Phosphoenolpyruvate [cytosol] + Sucrose [extracellular space] => Pyruvate [cytosol] + Sucrose 6-phosphate [cytosol] | several | - | - | -
Sulfate transport via ABC system | ATP [cytosol] + H2O [cytosol] + Sulfate [extracellular space] => ADP [cytosol] + H+ [cytosol] + Phosphate [cytosol] + Sulfate [cytosol] | several | 3.6.3.25 | WP_027962472.1 or (WP_027960380.1 and WP_027961382.1 and WP_027962309.1 and WP_027962310.1) or (WP_027960380.1 and WP_027962309.1 and WP_027962310.1 and WP_027962311.1) or (WP_027961886.1 and WP_027961887.1 and WP_027961888.1 and WP_027961889.1) | -
Thiamine transport via ABC system | ATP [cytosol] + H2O [cytosol] + Thiamin [extracellular space] => ADP [cytosol] + H+ [cytosol] + Phosphate [cytosol] + Thiamin [cytosol] | several | - | WP_027962229.1 and WP_043488248.1 and WP_051530360.1 | -
Trehalose  transport via ABC system | ATP [cytosol] + H2O [cytosol] + Trehalose [extracellular space] => ADP [cytosol] + H+ [cytosol] + Phosphate [cytosol] + Trehalose [cytosol] | several | - | WP_027960928.1 and WP_027961363.1 and WP_027961364.1 | -
Thiosulfate transport via ABC system | ATP [cytosol] + H2O [cytosol] + Thiosulfate [extracellular space] => ADP [cytosol] + H+ [cytosol] + Phosphate [cytosol] + Thiosulfate [cytosol] | several | 3.6.3.25 | WP_027962472.1 or (WP_027960380.1 and WP_027961382.1 and WP_027962309.1 and WP_027962310.1) or (WP_027960380.1 and WP_027962309.1 and WP_027962310.1 and WP_027962311.1) or (WP_027961886.1 and WP_027961887.1 and WP_027961888.1 and WP_027961889.1) | -
Uracil transport in via proton symport | H+ [extracellular space] + Uracil [extracellular space] => H+ [cytosol] + Uracil [cytosol] | several | - | WP_027960933.1 | -
L valine reversible transport via proton symport | H+ [extracellular space] + L-Valine [extracellular space] <=> H+ [cytosol] + L-Valine [cytosol] | several | - | WP_027961068.1 and WP_084286443.1 | -
Zinc transport out via antiport | Zinc [cytosol] + H+ [extracellular space] + Potassium [extracellular space] => H+ [cytosol] + Potassium [cytosol] + Zinc [extracellular space] | several | - | WP_027962134.1 | -
Nitrite transport in via proton symport, reversible | H+ [extracellular space] + Nitrite [extracellular space] <=> H+ [cytosol] + Nitrite [cytosol] | several | - | WP_027960658.1 | -
Nitrate transport in via nitrite antiport | Nitrite [cytosol] + Nitrate [extracellular space] => Nitrate [cytosol] + Nitrite [extracellular space] | several | - | WP_027960658.1 | -

Subsystem: Transport